Menaquinone biosynthesis in Oceanipulchritudo coccoides

Class: Quinol/quinone metabolism. Proteins placed by automatic annotation (unreviewed entries).

Sub-pathway: menaquinol from 1,4-dihydroxy-2-naphthoate
Step 1 of 2: 1,4-dihydroxy-2-naphthoate polyprenyltransferase (EC 2.5.1.74). Genes: menA (G0Q06_13585, A0A6B2M3A9)
  an all-trans-polyprenyl diphosphate + 1,4-dihydroxy-2-naphthoate + H(+) = a 2-demethylmenaquinol + CO2 + diphosphate [RHEA:26478]
Step 2 of 2: demethylmenaquinone methyltransferase (EC 2.1.1.163). Genes: ubiE (G0Q06_02965, A0A6B2LZP1)
  a 2-demethylmenaquinol + S-adenosyl-L-methionine = a menaquinol + S-adenosyl-L-homocysteine + H(+) [RHEA:42640]

Not placed at a step:
Member: 2-succinyl-5-enolpyruvyl-6-hydroxy-3-cyclohexene-1-carboxylic-acid synthase (EC 2.2.1.9). Genes: menD (G0Q06_13415, A0A6B2M3C2)
  isochorismate + 2-oxoglutarate + H(+) = 5-enolpyruvoyl-6-hydroxy-2-succinyl-cyclohex-3-ene-1-carboxylate + CO2 [RHEA:25593]
Member: 1,4-dihydroxy-2-naphthoyl-CoA synthase (EC 4.1.3.36). Genes: menB (G0Q06_13410, A0A6B2M5N9)
  2-succinylbenzoyl-CoA + H(+) = 1,4-dihydroxy-2-naphthoyl-CoA + H2O [RHEA:26562]
